# Teichoic acid biosynthesis - Fervidibacillus albus
KEGG pathway faf00552
Organism: Fervidibacillus albus (Prokaryotes > Bacteria > Bacilli > Fervidibacillus)
Derived from the reference map by orthology, which does not show that the pathway is active here.
Only part of this genome's gene assignments is listed here.
Class: Metabolism > Glycan biosynthesis and metabolism

Teichoic acids (TAs) are a class of cell surface glycopolymers found in the cell wall of Gram-positive bacteria. They are anionic polymers consisting of glycerol phosphate (GroP) or ribitol phosphate (RboP) repeat units linked by phosphodiester bonds. There are two types of teichoic acids: wall teichoic acid (WTA), which is attached to peptidoglycan by a disaccharide linkage unit, and lipoteichoic acid (LTA), which is attached to the plasma membrane by the Glc-DAG anchor. The repat units of both WTA and LTA may further be modified by glycosyl residues and/or D-alanine esters, generating structural variations.

Reactions
  di-trans,poly-cis-Undecaprenyl diphosphate => di-trans,poly-cis-Undecaprenyl phosphate. di-trans,poly-cis-Undecaprenyl diphosphate + H2O <=> di-trans,poly-cis-Undecaprenyl phosphate + Orthophosphate (R05627, EC 3.6.1.27). Catalysed by undecaprenyl-diphosphatase: OE104_06315.
  N-Acetyl-beta-D-mannosaminyl-(1->4)-N-acetyl-alpha-D-glucosaminyl-diphospho-ditrans,octacis-undecaprenol + CDP-glycerol => 4-O-[(2R)-1-Glycerophospho]-N-acetyl-beta-D-mannosaminyl-(1->4)-N-acetyl-alpha-D-glucosaminyl-diphospho-ditrans,octacis-undecaprenol. CDP-glycerol + N-Acetyl-beta-D-mannosaminyl-(1->4)-N-acetyl-alpha-D-glucosaminyl-diphospho-ditrans,octacis-undecaprenol <=> CMP + 4-O-[(2R)-1-Glycerophospho]-N-acetyl-beta-D-mannosaminyl-(1->4)-N-acetyl-alpha-D-glucosaminyl-diphospho-ditrans,octacis-undecaprenol (R12860, EC 2.7.8.44). Catalysed by teichoic acid glycerol-phosphate primase: OE104_14470.
  Phosphatidylglycerol + Glc2-DAG => GroP-Glc2DAG. Phosphatidylglycerol + Glc2-DAG <=> 1,2-Diacyl-sn-glycerol + GroP-Glc2DAG (R12900, EC 2.7.8.20). Catalysed by lipoteichoic acid synthase: OE104_13840.
  Phosphatidylglycerol + GroP-Glc2DAG => Polyglycerolphosphate lipoteichoic acid. n Phosphatidylglycerol + GroP-Glc2DAG <=> n 1,2-Diacyl-sn-glycerol + Polyglycerolphosphate lipoteichoic acid (R12901). Catalysed by lipoteichoic acid synthase: OE104_13840.
  Phosphatidylglycerol + GroP-Gal-Glc-DAG => Polyglycerolphosphate lipoteichoic acid. n Phosphatidylglycerol + GroP-Gal-Glc-DAG <=> n 1,2-Diacyl-sn-glycerol + Polyglycerolphosphate lipoteichoic acid (R12813). Catalysed by lipoteichoic acid synthase: OE104_13840.

Other genes on the map
  OE104_14900: LCP family protein [K01005; EC 2.7.8.-]
